2-deoxy-D-ribose 1-phosphate degradation in Planococcus citreus

Class: Carbohydrate degradation. Proteins placed by automatic annotation (unreviewed entries).

Sub-pathway: D-glyceraldehyde 3-phosphate and acetaldehyde from 2-deoxy-alpha-D-ribose 1-phosphate
Step 2 of 2: deoxyribose-phosphate aldolase (EC 4.1.2.4). Genes: deoC (DFR62_1944, A0A497YH09)
  2-deoxy-D-ribose 5-phosphate = D-glyceraldehyde 3-phosphate + acetaldehyde [RHEA:12821]
